Entner-Doudoroff pathway in Chromohalobacter beijerinckii

Class: Carbohydrate metabolism. Proteins placed by automatic annotation (unreviewed entries).

Member: phosphogluconate dehydratase (EC 4.2.1.12). Genes: edd (BTW10_15500, A0A1Q8T9D4)
  6-phospho-D-gluconate = 2-dehydro-3-deoxy-6-phospho-D-gluconate + H2O [RHEA:17277]
